# Pyrimidine metabolism - Bacillus smithii
KEGG pathway bsm00240
Organism: Bacillus smithii (Prokaryotes > Bacteria > Bacilli > Bacillus)
Projected from a reference pathway through KEGG orthologs, so not all of it need apply to this organism.
Class: Metabolism > Nucleotide metabolism

Pyrimidine degradation, uracil => beta-alanine, thymine => 3-aminoisobutanoate (module M00046, complete in this genome)
1. Uracil <=> 5,6-Dihydrouracil. 5,6-Dihydrouracil + NAD+ <=> Uracil + NADH + H+ (R00977, EC 1.3.1.1). Catalysed by dihydropyrimidine dehydrogenase (NAD+) subunit PreT: BSM4216_2467; dihydropyrimidine dehydrogenase (NAD+) subunit PreA: BSM4216_2466.
2. 5,6-Dihydrouracil <=> 3-Ureidopropionate. 5,6-Dihydrouracil + H2O <=> 3-Ureidopropionate (R02269, EC 3.5.2.2). Catalysed by dihydropyrimidinase: BSM4216_2465.
3. 3-Ureidopropionate => beta-Alanine. 3-Ureidopropionate + H2O <=> beta-Alanine + CO2 + Ammonia (R00905, EC 3.5.1.6). Catalysed by beta-ureidopropionase / N-carbamoyl-L-amino-acid hydrolase: BSM4216_2144, BSM4216_2469.
4. New starting compound: Thymine <=> (R)-5,6-Dihydrothymine. (R)-5,6-Dihydrothymine + NAD+ <=> Thymine + NADH + H+ (R11026, EC 1.3.1.1). Catalysed by dihydropyrimidine dehydrogenase (NAD+) subunit PreT: BSM4216_2467; dihydropyrimidine dehydrogenase (NAD+) subunit PreA: BSM4216_2466.
5. (R)-5,6-Dihydrothymine <=> (R)-3-Ureidoisobutyrate. (R)-5,6-Dihydrothymine + H2O <=> (R)-3-Ureidoisobutyrate (R03055, EC 3.5.2.2). Catalysed by dihydropyrimidinase: BSM4216_2465.
6. (R)-3-Ureidoisobutyrate => (R)-3-Amino-2-methylpropanoate. (R)-3-Ureidoisobutyrate + H2O <=> (R)-3-Amino-2-methylpropanoate + CO2 + Ammonia (R04666, EC 3.5.1.6). Catalysed by beta-ureidopropionase / N-carbamoyl-L-amino-acid hydrolase: BSM4216_2144, BSM4216_2469.

Pyrimidine ribonucleotide biosynthesis, UMP => UDP/UTP,CDP/CTP (module M00052, complete in this genome)
1. UMP <=> UDP. ATP + UMP <=> ADP + UDP (R00158, EC 2.7.4.22). Catalysed by uridylate kinase: BSM4216_1612.
2. UDP <=> UTP. ATP + UDP <=> ADP + UTP (R00156, EC 2.7.4.6). Catalysed by nucleoside-diphosphate kinase: BSM4216_2340.
3. UTP => CTP. ATP + UTP + Ammonia <=> ADP + Orthophosphate + CTP (R00571, EC 6.3.4.2). Catalysed by CTP synthase: BSM4216_3696. Alternatively: ATP + UTP + L-Glutamine + H2O <=> ADP + Orthophosphate + CTP + L-Glutamate (R00573, EC 6.3.4.2). Catalysed by CTP synthase: BSM4216_3696.
4. CTP <=> CDP. ATP + CDP <=> ADP + CTP (R00570, EC 2.7.4.6). Catalysed by nucleoside-diphosphate kinase: BSM4216_2340.

Deoxyribonucleotide biosynthesis, ADP/GDP/CDP/UDP => dATP/dGTP/dCTP/dUTP (module M00053, complete in this genome)
1. ADP => dADP. dADP + Thioredoxin disulfide + H2O <=> Thioredoxin + ADP (R02017, EC 1.17.4.1). Catalysed by ribonucleoside-diphosphate reductase alpha chain: BSM4216_2530, BSM4216_3403; ribonucleoside-diphosphate reductase beta chain: BSM4216_3404.
2. dADP => dATP. ATP + dADP <=> ADP + dATP (R01137, EC 2.7.4.6). Catalysed by nucleoside-diphosphate kinase: BSM4216_2340.
3. New starting compound: GDP => dGDP. dGDP + Thioredoxin disulfide + H2O <=> GDP + Thioredoxin (R02019, EC 1.17.4.1). Catalysed by ribonucleoside-diphosphate reductase alpha chain: BSM4216_2530, BSM4216_3403; ribonucleoside-diphosphate reductase beta chain: BSM4216_3404.
4. dGDP => dGTP. ATP + dGDP <=> ADP + dGTP (R01857, EC 2.7.4.6). Catalysed by nucleoside-diphosphate kinase: BSM4216_2340.
5. New starting compound: CDP => dCDP. dCDP + Thioredoxin disulfide + H2O <=> Thioredoxin + CDP (R02024, EC 1.17.4.1). Catalysed by ribonucleoside-diphosphate reductase alpha chain: BSM4216_2530, BSM4216_3403; ribonucleoside-diphosphate reductase beta chain: BSM4216_3404.
6. dCDP <=> dCTP. ATP + dCDP <=> ADP + dCTP (R02326, EC 2.7.4.6). Catalysed by nucleoside-diphosphate kinase: BSM4216_2340.
7. New starting compound: UDP => dUDP. dUDP + Thioredoxin disulfide + H2O <=> Thioredoxin + UDP (R02018, EC 1.17.4.1). Catalysed by ribonucleoside-diphosphate reductase alpha chain: BSM4216_2530, BSM4216_3403; ribonucleoside-diphosphate reductase beta chain: BSM4216_3404.
8. dUDP <=> dUTP. ATP + dUDP <=> ADP + dUTP (R02331, EC 2.7.4.6). Catalysed by nucleoside-diphosphate kinase: BSM4216_2340.

De novo pyrimidine biosynthesis, glutamine (+ PRPP) => UMP (module M00051, partly present)
1. L-Glutamine => Carbamoyl phosphate. 2 ATP + L-Glutamine + HCO3- + H2O <=> 2 ADP + Orthophosphate + L-Glutamate + Carbamoyl phosphate (R00575, EC 6.3.5.5). Catalysed by carbamoyl-phosphate synthase large subunit: BSM4216_1514, BSM4216_3291; carbamoyl-phosphate synthase small subunit: BSM4216_1513.
2. Carbamoyl phosphate => N-Carbamoyl-L-aspartate. Carbamoyl phosphate + L-Aspartate <=> Orthophosphate + N-Carbamoyl-L-aspartate (R01397, EC 2.1.3.2). Catalysed by aspartate carbamoyltransferase catalytic subunit: BSM4216_1511.
3. N-Carbamoyl-L-aspartate <=> (S)-Dihydroorotate. (S)-Dihydroorotate + H2O <=> N-Carbamoyl-L-aspartate (R01993, EC 3.5.2.3). Catalysed by dihydroorotase: BSM4216_1512.
4. (S)-Dihydroorotate <=> Orotate. (S)-Dihydroorotate + NAD+ <=> Orotate + H+ + NADH (R01869, EC 1.3.1.14). Catalysed by dihydroorotate dehydrogenase electron transfer subunit: BSM4216_1515; dihydroorotate dehydrogenase (NAD+) catalytic subunit: BSM4216_1516.
5. Orotate + 5-Phospho-alpha-D-ribose 1-diphosphate <=> Orotidine 5'-phosphate. Orotidine 5'-phosphate + Diphosphate <=> Orotate + 5-Phospho-alpha-D-ribose 1-diphosphate (R01870, EC 2.4.2.10). Catalysed by orotate phosphoribosyltransferase: BSM4216_1518.
6. Orotidine 5'-phosphate => UMP. Orotidine 5'-phosphate <=> UMP + CO2 (R00965, EC 4.1.1.23). Catalysed by orotidine-5'-phosphate decarboxylase: BSM4216_1517.

Pyrimidine deoxyribonucleotide biosynthesis, UDP => dTTP (module M00938, partly present)
1. UDP => dUDP. Reaction R02018 (BSM4216_2530, BSM4216_3403, BSM4216_3404), as in step 7 of module M00053.
2. dUDP <=> dUTP. Reaction R02331 (BSM4216_2340), as in step 8 of module M00053.
3. dUTP => dUMP. Reaction R02100. No gene is listed for this step.
4. dUMP => dTMP. dUMP + 5,10-Methylenetetrahydrofolate <=> Dihydrofolate + dTMP (R02101, EC 2.1.1.45). Catalysed by thymidylate synthase: BSM4216_2254.
5. dTMP => dTDP. ATP + dTMP <=> ADP + dTDP (R02094, EC 2.7.4.9). Catalysed by dTMP kinase: BSM4216_0032.
6. dTDP <=> dTTP. ATP + dTDP <=> ADP + dTTP (R02093, EC 2.7.4.6). Catalysed by nucleoside-diphosphate kinase: BSM4216_2340.

Further reactions
  Uracil => UMP. UMP + Diphosphate <=> Uracil + 5-Phospho-alpha-D-ribose 1-diphosphate (R00966, EC 2.4.2.9). Catalysed by uracil phosphoribosyltransferase: BSM4216_3666; pyrimidine operon attenuation protein / uracil phosphoribosyltransferase: BSM4216_1509.
  Uridine => UMP. ATP + Uridine <=> ADP + UMP (R00964, EC 2.7.1.48). Catalysed by uridine kinase: BSM4216_2666.
  Uridine => UMP. UTP + Uridine <=> UDP + UMP (R00967). Catalysed by uridine kinase: BSM4216_2666.
  Uridine => UMP. GTP + Uridine <=> GDP + UMP (R00968, EC 2.7.1.48). Catalysed by uridine kinase: BSM4216_2666.
  Uridine => UMP. ITP + Uridine <=> IDP + UMP (R00970). Catalysed by uridine kinase: BSM4216_2666.
  Uridine <=> Uracil. Uridine + Orthophosphate <=> Uracil + alpha-D-Ribose 1-phosphate (R01876, EC 2.4.2.2). Catalysed by pyrimidine-nucleoside phosphorylase: BSM4216_2424.
  Uridine => UMP. dGTP + Uridine <=> dGDP + UMP (R01880). Catalysed by uridine kinase: BSM4216_2666.
  Uridine => UMP. dTTP + Uridine <=> dTDP + UMP (R02097). Catalysed by uridine kinase: BSM4216_2666.
  Uridine => UMP. dCTP + Uridine <=> dCDP + UMP (R02327). Catalysed by uridine kinase: BSM4216_2666.
  Uridine => UMP. dUTP + Uridine <=> dUDP + UMP (R02332). Catalysed by uridine kinase: BSM4216_2666.
  dUMP => dUDP. ATP + dUMP <=> ADP + dUDP (R02098, EC 2.7.4.9). Catalysed by dTMP kinase: BSM4216_0032.
  Deoxyuridine => dUMP. ATP + Deoxyuridine <=> ADP + dUMP (R02099, EC 2.7.1.21). Catalysed by thymidine kinase: BSM4216_3685.
  Deoxyuridine <=> Uracil. Deoxyuridine + Orthophosphate <=> Uracil + 2-Deoxy-D-ribose 1-phosphate (R02484, EC 2.4.2.2). Catalysed by pyrimidine-nucleoside phosphorylase: BSM4216_2424.
  Thymidine => dTMP. ATP + Thymidine <=> ADP + dTMP (R01567, EC 2.7.1.21). Catalysed by thymidine kinase: BSM4216_3685.
  Thymidine <=> Thymine + 2-Deoxy-D-ribose 1-phosphate. Thymidine + Orthophosphate <=> Thymine + 2-Deoxy-D-ribose 1-phosphate (R01570, EC 2.4.2.2). Catalysed by pyrimidine-nucleoside phosphorylase: BSM4216_2424.
  dTTP => dTMP. dTTP + H2O <=> dTMP + Diphosphate (R11323, EC 3.6.1.-). Catalysed by nucleoside triphosphate pyrophosphatase: BSM4216_2750.
  UTP => UMP. UTP + H2O <=> UMP + Diphosphate (R00662, EC 3.6.1.-). Catalysed by nucleoside triphosphate pyrophosphatase: BSM4216_2750.
  CTP => CMP. CTP + H2O <=> CMP + Diphosphate (R00515, EC 3.6.1.-). Catalysed by nucleoside triphosphate pyrophosphatase: BSM4216_2750.
  Cytosine <=> Cytidine. Cytidine + Orthophosphate <=> Cytosine + alpha-D-Ribose 1-phosphate (R02296, EC 2.4.2.2). Catalysed by pyrimidine-nucleoside phosphorylase: BSM4216_2424.
  Cytidine => CMP. ATP + Cytidine <=> ADP + CMP (R00513, EC 2.7.1.48). Catalysed by uridine kinase: BSM4216_2666.
  Cytidine => CMP. UTP + Cytidine <=> UDP + CMP (R00516). Catalysed by uridine kinase: BSM4216_2666.
  CMP <=> CDP. ATP + CMP <=> ADP + CDP (R00512, EC 2.7.4.25). Catalysed by CMP/dCMP kinase: BSM4216_2363.
  dCMP => dUMP. dCMP + H2O <=> dUMP + Ammonia (R01663, EC 3.5.4.12). Catalysed by dCMP deaminase: BSM4216_2645.
  dCMP <=> dCDP. ATP + dCMP <=> ADP + dCDP (R01665, EC 2.7.4.25). Catalysed by CMP/dCMP kinase: BSM4216_2363.
  2'-Deoxy-5-hydroxymethylcytidine-5'-diphosphate => 2'-Deoxy-5-hydroxymethylcytidine-5'-triphosphate. 2'-Deoxy-5-hydroxymethylcytidine-5'-diphosphate + ATP <=> 2'-Deoxy-5-hydroxymethylcytidine-5'-triphosphate + ADP (R00139, EC 2.7.4.6). Catalysed by nucleoside-diphosphate kinase: BSM4216_2340.
  Deoxycytidine => Deoxyuridine. Deoxycytidine + H2O <=> Deoxyuridine + Ammonia (R02485, EC 3.5.4.5). Catalysed by cytidine deaminase: BSM4216_1697.
  Cytidine => CMP. GTP + Cytidine <=> GDP + CMP (R00517, EC 2.7.1.48). Catalysed by uridine kinase: BSM4216_2666.
  Cytidine => CMP. dATP + Cytidine <=> dADP + CMP (R01548). Catalysed by uridine kinase: BSM4216_2666.
  Cytidine => Uridine. Cytidine + H2O <=> Uridine + Ammonia (R01878, EC 3.5.4.5). Catalysed by cytidine deaminase: BSM4216_1697.
  Cytidine => CMP. dGTP + Cytidine <=> dGDP + CMP (R02091). Catalysed by uridine kinase: BSM4216_2666.
  Cytidine => CMP. dCTP + Cytidine <=> dCDP + CMP (R02371). Catalysed by uridine kinase: BSM4216_2666.
  Cytidine => CMP. dUTP + Cytidine <=> dUDP + CMP (R02372). Catalysed by uridine kinase: BSM4216_2666.
  2',3'-Cyclic UMP => 3'-UMP. 2',3'-Cyclic UMP + H2O <=> 3'-UMP (R03538, EC 3.1.4.16). Catalysed by 2',3'-cyclic-nucleotide 2'-phosphodiesterase / 3'-nucleotidase: BSM4216_2550; 2',3'-cyclic-nucleotide 2'-phosphodiesterase: BSM4216_2041.
  3'-UMP => Uridine. 3'-UMP + H2O <=> Uridine + Orthophosphate (R01877, EC 3.1.3.6). Catalysed by 2',3'-cyclic-nucleotide 2'-phosphodiesterase / 3'-nucleotidase: BSM4216_2550.
  2',3'-Cyclic CMP => 3'-CMP. 2',3'-Cyclic CMP + H2O <=> 3'-CMP (R03929, EC 3.1.4.16). Catalysed by 2',3'-cyclic-nucleotide 2'-phosphodiesterase / 3'-nucleotidase: BSM4216_2550; 2',3'-cyclic-nucleotide 2'-phosphodiesterase: BSM4216_2041.
  3'-CMP => Cytidine. 3'-CMP + H2O <=> Cytidine + Orthophosphate (R02370, EC 3.1.3.6). Catalysed by 2',3'-cyclic-nucleotide 2'-phosphodiesterase / 3'-nucleotidase: BSM4216_2550.

Modules complete in this genome
  Pyrimidine degradation, uracil => beta-alanine, thymine => 3-aminoisobutanoate (M00046)
  Pyrimidine ribonucleotide biosynthesis, UMP => UDP/UTP,CDP/CTP (M00052)
  Deoxyribonucleotide biosynthesis, ADP/GDP/CDP/UDP => dATP/dGTP/dCTP/dUTP (M00053)
